Organism: Saccharum spontaneum
Source: MapMan bin assignment (PLAZA 5.0)

Genes assigned to this bin (2):
- Sspon.03G0031460-1B
- Sspon.03G0031460-2C

MapMan bin: Cytoskeleton organisation > plastid movement > actin stability co-factor (PMIR)
Identifier: 20.5.5
Parent bin: Cytoskeleton organisation > plastid movement
